# Oxidative phosphorylation - Ferrigenium kumadai
KEGG pathway fku00190
Organism: Ferrigenium kumadai (Prokaryotes > Bacteria > Betaproteobacteria > Ferrigenium)
Genes are placed on KEGG's reference pathway by orthology. The organism may not use every step.
Class: Metabolism > Energy metabolism

## Reactions
- Ubiquinone + NADH + H+ => Ubiquinol + NAD+. Ubiquinone + NADH + H+ + 4 H+ <=> Ubiquinol + NAD+ + 4 H+ (R11945, EC 7.1.1.2). Catalysed by NADH-quinone oxidoreductase subunit A: nuoA (FGKAn22_07400); NADH-quinone oxidoreductase subunit B: nuoB1 (FGKAn22_07410); NADH-quinone oxidoreductase subunit C: nuoC (FGKAn22_07420).

## Compounds on the reference map, across all species
H2O; ATP; NAD+; NADH; Oxygen; ADP; Orthophosphate; Diphosphate; Succinate; H+; Fumarate; Triphosphate

## Modules complete in this genome
- Cytochrome c oxidase, cbb3-type (M00156)
- NADH:quinone oxidoreductase, prokaryotes (M00144)
- Succinate dehydrogenase, prokaryotes (M00149)
- Cytochrome bc1 complex respiratory unit (M00151)
- F-type ATPase, prokaryotes and chloroplasts (M00157)
